Carbohydrate-active enzymes of one genome, by CAZy family (locus or protein name [GenBank protein]).
Glycoside Hydrolases (GH) in 55 proteins; GlycosylTransferases (GT) in 41 proteins; Carbohydrate Esterases (CE) in 4 proteins; Carbohydrate-Binding Modules (CBM) in 4 proteins

GH1
  ECO111_4548 (BglB) [BAI38303.1]
  ECO111_3639 (BglA) [BAI37429.1]
  ECO111_3434 (AscB) [BAI37240.1]
  ECO111_1930 [BAI35822.1]
GH2
  ECO111_2086 (GusA) [BAI35959.1]
  ECO111_0380 (LacZ) [BAI34365.1]
  ECO111_3898 (EbgA) [BAI37678.1]
GH3
  ECO111_2850 (BglX) [BAI36686.1]
  ECO111_1384 (NagZ) [BAI35321.1]
GH4
  ECO111_4989 (MelA) [BAI38723.1]
  ECO111_2245 (ChbF) [BAI36110.1]
GH8
  ECO111_4345 (BcsZ) [BAI38108.1]
GH13
  ECO111_4391 (MalS) [BAI38153.1]
  ECO111_5124 (TreC) [BAI38845.1]
  ECO111_2509 (AmyA) [BAI36372.1]
GH23
  ECO111_p2-036 [BAI39234.1]
  ECO111_5253 (SlT) [BAI38965.1]
  ECO111_3284 (YfhD) [BAI37096.1]
  ECO111_1522 (EmtA) [BAI35449.1]
  ECO111_3714 (MltC) [BAI37504.1]
GH23+CBM50+CBM50
  ECO111_0208 (MltD) [BAI34205.1]
GH24
  ECO111_p2-016 [BAI39214.1]
  ECO111_2964 [BAI36795.1]
  ECO111_2030 [BAI35907.1]
  ECO111_1153 [BAI35101.1]
  ECO111_1606 [BAI35530.1]
  ECO111_4890 [BAI38629.1]
  ECO111_1073 [BAI35023.1]
  ECO111_1435 [BAI35370.1]
  ECO111_2583 [BAI36445.1]
  ECO111_2422 [BAI36286.1]
GH25
  ECO111_2818 (YegX) [BAI36658.1]
GH31
  ECO111_4698 (YihQ) [BAI38445.1]
  ECO111_4479 (YicI) [BAI38238.1]
GH32
  ECO111_3098 [BAI36921.1]
GH37
  ECO111_4333 (TreF) [BAI38096.1]
  ECO111_1526 (TreA) [BAI35453.1]
GH38
  ECO111_2376 [BAI36240.1]
  ECO111_0748 (MngB) [BAI34713.1]
GH63
  ECO111_3902 (YgjK) [BAI37682.1]
GH73
  ECO111_4390 (BaX) [BAI38152.1]
  ECO111_1358 (FlgJ) [BAI35295.1]
GH77
  ECO111_4225 (MalQ) [BAI37993.1]
GH102
  ECO111_3538 (MltA) [BAI37342.1]
GH103
  ECO111_3419 (MltB) [BAI37225.1]
GH104
  ECO111_2694 [BAI36542.1]
GH186
  ECO111_1326 (MdoG) [BAI35263.1]
  ECO111_1814 (MdoD) [BAI35721.1]
GHnc
  ECO111_3763 [BAI37548.1]
  ECO111_3583 (fragment) [BAI37384.1]
  ECO111_p1-153 [BAI39120.1]
  ECO111_1374 (YceG) [BAI35311.1]
GT1
  ECO111_1272 [BAI35213.1]
GT2
  ECO111_0396 (YaiP) [BAI34381.1]
  ECO111_2774 (WcaE) [BAI36618.1]
  ECO111_2779 (WcaA) [BAI36621.1]
  ECO111_3003 (ArnC) [BAI36831.1]
  ECO111_2757 (WbdL) [BAI36603.1]
  ECO111_1327 (MdoH) [BAI35264.1]
  ECO111_4347 (BcsA) [BAI38109.1]
  ECO111_4440 (YibD) [BAI38199.1]
GT2+GT25
  ECO111_0267 [BAI34256.1]
GT4
  ECO111_4448 (WaaD) [BAI38207.1]
  ECO111_p3-84 [BAI39388.1]
  ECO111_4453 (RfaG) [BAI38212.1]
  ECO111_2766 (WbdH) [BAI36612.1]
  ECO111_2756 (WbdM) (fragment) [BAI36602.1]
GT5
  ECO111_4240 (GlgA) [BAI38008.1]
GT8
  ECO111_4451 [BAI38210.1]
  ECO111_4449 [BAI38208.1]
GT9
  ECO111_4445 (RfaF) [BAI38204.1]
  ECO111_4446 (RfaC) [BAI38205.1]
  ECO111_4454 (RfaQ) [BAI38213.1]
GT19
  ECO111_0183 (LpxB) [BAI34182.1]
GT20
  ECO111_2480 (OtsA) [BAI36343.1]
GT26
  ECO111_4621 (RffM) [BAI38372.1]
GT28
  ECO111_0093 (MurG) [BAI34094.1]
GT30
  ECO111_4455 (KdtA) [BAI38214.1]
GT35
  ECO111_4239 (GlgP) [BAI38007.1]
  ECO111_4226 (MalP) [BAI37994.1]
GT44
  ECO111_5002 (Efa1/lifA) [BAI38735.1]
GT51
  ECO111_4205 (MrcA) [BAI37973.1]
  ECO111_4033 (MtgA) [BAI37810.1]
  ECO111_3243 (PbpC) [BAI37059.1]
  ECO111_0151 (MrcB) [BAI34150.1]
GT56
  ECO111_4619 (RffT) [BAI38370.1]
GT83
  ECO111_3007 (ArnT) [BAI36833.1]
GT119
  ECO111_0664 (MrdB) [BAI34633.1]
  ECO111_0092 (FtsW) [BAI34093.1]
GT120
  ECO111_4620 (WzyE) [BAI38371.1]
GT121
  ECO111_4447 (WaaL) [BAI38206.1]
GTnc
  ECO111_3725 [BAI37513.1]
CE8
  ECO111_0783 (YbhC) [BAI34746.1]
CE9
  ECO111_3959 (AgaA) [BAI37738.1]
  ECO111_0696 (NagA) [BAI34665.1]
CE11
  ECO111_0099 (LpxC) [BAI34100.1]
CBM34+GH13
  ECO111_2366 [BAI36230.1]
CBM48+GH13
  ECO111_4242 (GlgX) [BAI38010.1]
  ECO111_4243 (GlgB) [BAI38011.1]

This is Escherichia coli O111:H- str. 11128.